# Multi-process regulation > UPR (Unfolded Protein Response) signalling > S1P/S2P-bZIP17/28 pathway > transcription factor protease (S1P)

Organism: Erigeron canadensis
Source: MapMan bin assignment (PLAZA 5.0)

Genes assigned to this bin (1):
- ECA234G1988

Identifier: 27.11.2.1
Parent bin: Multi-process regulation > UPR (Unfolded Protein Response) signalling > S1P/S2P-bZIP17/28 pathway
